Organism: Anaerocolumna chitinilytica. Proteins placed by automatic annotation (unreviewed entries).

Member: 3-oxoacyl-[acyl-carrier-protein] reductase (EC 1.1.1.100). Genes: bsdcttw_08270 (A0A7I8DNC3)
  a (3R)-hydroxyacyl-[ACP] + NADP(+) = a 3-oxoacyl-[ACP] + NADPH + H(+) [RHEA:17397]
Member: beta-ketoacyl-[acyl-carrier-protein] synthase I (EC 2.3.1.41); beta-ketoacyl-[acyl-carrier-protein] synthase II (EC 2.3.1.179). Genes: fabF (bsdcttw_08280, A0A7I8DJB5)
  a fatty acyl-[ACP] + malonyl-[ACP] + H(+) = a 3-oxoacyl-[ACP] + holo-[ACP] + CO2 [RHEA:22836]
  (9Z)-hexadecenoyl-[ACP] + malonyl-[ACP] + H(+) = 3-oxo-(11Z)-octadecenoyl-[ACP] + holo-[ACP] + CO2 [RHEA:55040]
Other members. Genes: accB (bsdcttw_08290, A0A7I8DH02), acpP (bsdcttw_08240, A0A7I8DH08), acp (bsdcttw_28550, A0A7I8DR77)

Pathway: fatty acid biosynthesis (lipid metabolism) in Anaerocolumna chitinilytica.
